Urate degradation in Adonisia turfae CCMR0081

Class: Purine metabolism. Proteins placed by automatic annotation (unreviewed entries).

Sub-pathway: (S)-allantoin from urate
Step 3 of 3: 2-oxo-4-hydroxy-4-carboxy-5-ureidoimidazoline decarboxylase (EC 4.1.1.97). Genes: uraD (DXZ20_35925, A0A6M0RYD7)
  5-hydroxy-2-oxo-4-ureido-2,5-dihydro-1H-imidazole-5-carboxylate + H(+) = (S)-allantoin + CO2 [RHEA:26301]
